Gibberellin signaling

Organism: Pinus taeda
Source: Plant Reactome R-PTA-5679411; GO: gibberellin mediated signaling pathway (GO:0010476)

Inferred computationally, by protein orthology, from the curated rice pathway; names of forms and residue numbers follow that pathway's proteins.

Part of: Hormone signaling, transport, and metabolism

Steps (the source gives no order; links and order are inferred where one step's product is used by another):

Step 1. GID1 binds GA4
Inputs: GA4 [cytosol] + PITA_000080510-RA [cytosol]
Outputs: GA-GID1 complex [nucleoplasm]
Where:
  GA4 = gibberellin A4
  GA-GID1 complex = complex of GA4, PITA_000080510-RA
Next: step 3, step 2

Step 2. Transport of GA-GID1 complex to nucleus
Inputs: GA-GID1 complex
Outputs: GA-GID1 complex
Compartment: nucleoplasm
Next: step 3

Step 3. GA-GID1 complex binds SLR1/DELLA like
Inputs: GA-GID1 complex + Homologues of SLR1
Outputs: GID1-GA-DELLA complex
Compartment: nucleoplasm
Where:
  Homologues of SLR1 = any of PITA_000077234-RA, PITA_000016257-RA
  GID1-GA-DELLA complex = complex of GA-GID1 complex, Homologues of SLR1

Step 4. GID1-GA-DELLA/SLR1/GID2 polyubiquitination and degradation
Inputs: GID1-GA-DELLA/SLR1/ GID2 [nucleoplasm]
Outputs: polyubquitination and proteosomal degradation of DELLA/SLR1
Where:
  GID1-GA-DELLA/SLR1/ GID2 = complex of GID1-GA-DELLA complex, Ghost homologue of GID 2 (LOC_Os02g36974)

Step 5. IDD-like-regulated transcription
Inputs: IDD like
Outputs: IDD induced transcription
Compartment: nucleoplasm
Activators (+): Homologues of SLR1
Where:
  IDD like = any of Homologues of IDD like (LOC_Os01g09850), PITA_000026658-RA, Homologues of IDD like (LOC_Os08g36390)
  Homologues of IDD like (LOC_Os01g09850) = any of PITA_000065693-RA, PITA_000006232-RA, PITA_000054342-RA, PITA_000032261-RA
  Homologues of IDD like (LOC_Os08g36390) = any of PITA_000044782-RA, PITA_000085701-RA, PITA_000002321-RA

Step 6. JAZ induced repression of Jasmonic acid responsive transcription
Inputs: Homologues of JAZ1 like (LOC_Os03g28940) [nucleoplasm]
Outputs: JAZ induced repression of Jasmonic acid responsive transcription
Where:
  Homologues of JAZ1 like (LOC_Os03g28940) = any of PITA_000018884-RA, PITA_000046407-RA, PITA_000059838-RA, PITA_000050601-RA, PITA_000013698-RA, PITA_000011978-RA, PITA_000095005-RA, PITA_000013382-RA, PITA_000088294-RA, PITA_000028304-RA, PITA_000022964-RA, PITA_000042471-RA, PITA_000067480-RA, PITA_000076257-RA, PITA_000036540-RA, PITA_000079113-RA, PITA_000007885-RA, PITA_000013695-RA, PITA_000036965-RA, PITA_000089083-RA, PITA_000071719-RA, PITA_000082706-RA, PITA_000068920-RA, PITA_000028922-RA, PITA_000088464-RA, PITA_000051804-RA, PITA_000061602-RA, PITA_000013703-RA, PITA_000045390-RA, PITA_000026622-RA, PITA_000022502-RA, PITA_000043947-RA, PITA_000045717-RA, PITA_000046468-RA, PITA_000027426-RA, PITA_000086839-RA, PITA_000011286-RA, PITA_000015143-RA, PITA_000006541-RA, PITA_000038595-RA, PITA_000040612-RA, PITA_000067565-RA, PITA_000087097-RA, PITA_000089576-RA, PITA_000094746-RA, PITA_000025005-RA, PITA_000056584-RA, PITA_000025180-RA, PITA_000075864-RA, PITA_000013699-RA, PITA_000032761-RA, PITA_000038493-RA, PITA_000072633-RA, PITA_000043453-RA, PITA_000074837-RA, PITA_000076997-RA, PITA_000013697-RA

Step 7. PIF-like-regulated transcription
Inputs: PITA_000016262-RA
Outputs: PIF regulated transcription
Compartment: nucleoplasm

Step 8. BZR/BES-regulated transcription
Inputs: Homologues of BZR1 (LOC_Os01g10610)
Outputs: BZR regulated transcription
Compartment: nucleoplasm
Inhibited by: Homologues of SLR1
Where:
  Homologues of BZR1 (LOC_Os01g10610) = any of PITA_000023912-RA, PITA_000073300-RA, PITA_000049159-RA, PITA_000020329-RA, PITA_000064570-RA

Members (74): PITA_000002321-RA, PITA_000006232-RA, PITA_000006541-RA, PITA_000007885-RA, PITA_000011286-RA, PITA_000011978-RA, PITA_000013382-RA, PITA_000013695-RA, PITA_000013697-RA, PITA_000013698-RA, PITA_000013699-RA, PITA_000013703-RA, PITA_000015143-RA, PITA_000016257-RA, PITA_000016262-RA, PITA_000018884-RA, PITA_000020329-RA, PITA_000022502-RA, PITA_000022964-RA, PITA_000023912-RA, PITA_000025005-RA, PITA_000025180-RA, PITA_000026622-RA, PITA_000026658-RA, PITA_000027426-RA, PITA_000028304-RA, PITA_000028922-RA, PITA_000032261-RA, PITA_000032761-RA, PITA_000036540-RA, PITA_000036965-RA, PITA_000038493-RA, PITA_000038595-RA, PITA_000040612-RA, PITA_000042471-RA, PITA_000043453-RA, PITA_000043947-RA, PITA_000044782-RA, PITA_000045390-RA, PITA_000045717-RA, PITA_000046407-RA, PITA_000046468-RA, PITA_000049159-RA, PITA_000050601-RA, PITA_000051804-RA, PITA_000054342-RA, PITA_000056584-RA, PITA_000059838-RA, PITA_000061602-RA, PITA_000064570-RA, PITA_000065693-RA, PITA_000067480-RA, PITA_000067565-RA, PITA_000068920-RA, PITA_000071719-RA, PITA_000072633-RA, PITA_000073300-RA, PITA_000074837-RA, PITA_000075864-RA, PITA_000076257-RA, PITA_000076997-RA, PITA_000077234-RA, PITA_000079113-RA, PITA_000080510-RA, PITA_000082706-RA, PITA_000085701-RA, PITA_000086839-RA, PITA_000087097-RA, PITA_000088294-RA, PITA_000088464-RA, PITA_000089083-RA, PITA_000089576-RA, PITA_000094746-RA, PITA_000095005-RA